EMBL GEMs Clostridium cavendishii DSM 21758: Folate Metabolism
Organism: Clostridium cavendishii DSM 21758
10 reactions and 6 genes.
The model file names no subsystems; reactions are grouped by the subsystem or pathway that their identifiers have in BiGG, VMH, KEGG or MetaCyc, so a group may be only a fragment of its pathway.

reaction | equation | compartment | EC | gene rule | PMID
Folate reductase | NADPH + Folate => 7,8-Dihydrofolate + NADP+ | cytosol | 1.5.1.3 | WP_072992077.1 | -
Formate-tetrahydrofolate ligase | ATP + Formate + 5,6,7,8-Tetrahydrofolate => 10-Formyltetrahydrofolate + ADP + Phosphate | cytosol | 6.3.4.3 | WP_072987219.1 or WP_072989624.1 | -
Methenyltetrahydrofolate cyclohydrolase | H2O + 5,10-Methenyltetrahydrofolate <=> 10-Formyltetrahydrofolate + H+ | cytosol | 3.5.4.9 | WP_072987219.1 or WP_072987364.1 or WP_072989624.1 | -
Glycolaldehyde dehydrogenase | Glycolaldehyde + H2O + NAD+ => Glycolate + 2 H+ + NADH | cytosol | 1.2.1.21 | - | -
2-amino-4-hydroxy-6-hydroxymethyldihydropteridine diphosphokinase | ATP + 2 Amino 4 hydroxy 6 hydroxymethyl 7 8 dihydropteridine => AMP + H+ + 2 Amino 4 hydroxy 6 hydroxymethyl 7 8 dihydropteridine diphosphate | cytosol | - | WP_072985537.1 | -
Dihydropteroate synthase | 4-Aminobenzoate + 2 Amino 4 hydroxy 6 hydroxymethyl 7 8 dihydropteridine diphosphate => Dihydropteroate + Diphosphate | cytosol | 2.5.1.15 | - | -
Methylenetetrahydrofolate dehydrogenase (NADP) | 5,10-Methylenetetrahydrofolate + NADP+ <=> 5,10-Methenyltetrahydrofolate + NADPH | cytosol | 1.5.1.5 | WP_072987219.1 | -
5,10-methylenetetrahydrofolate reductase (NADH) | 2 H+ + 5,10-Methylenetetrahydrofolate + NADH => 5-Methyltetrahydrofolate + NAD+ | cytosol | 1.5.1.20 | WP_072985484.1 | -
5,10-methylenetetrahydrofolate reductase (NADH) | H+ + 5,10-Methylenetetrahydrofolate + NADH => 5-Methyltetrahydrofolate + NAD+ | cytosol | 1.5.1.20 | WP_072985484.1 | -
5 10 methylenetetrahydrofolatereductase  NADPH | 2 H+ + 5,10-Methylenetetrahydrofolate + NADPH => 5-Methyltetrahydrofolate + NADP+ | cytosol | 1.5.1.20 | WP_072985484.1 | -